choline biosynthesis I

Organism: Malus domestica
Source: MdomesticaCyc enzyme list, placed on PMN pathways by enzyme name (computationally predicted pathway/genome database)

Identifier: PWY-3385
Pathway class: Choline Biosynthesis
Part of: superpathway of choline biosynthesis
Linked pathways: phosphocholine -> choline biosynthesis III; choline -> glycine betaine biosynthesis III (plants)
Evidence in the reference record: computational
References: PMID 7748903

Summary (from the reference record of this pathway):
General information: Choline is a fundamental metabolite in plants because of its contribution to the synthesis of the membrane phospholipid phosphatidylcholine, which accounts for 40 to 60% of lipids in non-plastid plant membranes [PMID 12215503]. Choline is also a precursor for the formation of glycine betaine (glycine betaine biosynthesis III (plants)) in certain plants such as spinach, where this osmoprotectant is accumulated and confers also tolerance to salinity, drought, and other environmental stresses. In addition choline has been recognized as an essential nutrient for humans [PMID 11481443]. The choline biosynthetic pathway enables plants to decouple choline synthesis from lipid metabolism (Kennedy pathway - diacylglycerol and triacylglycerol biosynthesis) and provides them with the metabolic flexibility to adapt to environmental conditions where large and variable amounts of choline are beneficial for survival [PMID 11461929]. Pathway information: The first step in choline biosynthesis is the direct decarboxylation of serine to ethanolamine [PMID 11461929], which is catalyzed by a serine decarboxylase unique to plants [PMID 14634155]. Ethanolamine is widely recognized as the entrance compound to choline biosynthesis. The synthesis of choline from ethanolamine may take place at three parallel pathways, where three consecutive N-methylation steps are carried out either on free bases, phospho-bases, or phosphatidyl-bases [PMID 11481443]. Although choline biosynthesis accommodates different pathways in plants, most of them share the enzymatic step forming phosphoethanolamine. The N-methylation, catalyzed by the phosphoethanolamine N-methyltransferase (PEAMT), is considered to be the committing step exerting a major control over flux throughout the pathway. It has been demonstrated that the PEAMT of spinach catalyzes all three N-methylations necessary to yield phosphocholine. The confirmed intermediates of this pathway have been determined as monomethyl- and dimethylphosphoethanolamine [PMID 10799484]. However, Weretilnyk and coworkers [PMID 12228655] argued that the N-methylation of those three steps may be exercised by two different enzymes as they found a different behavior of the enzyme(s) in response to different light settings. The pathway displayed (methylation pathway) represents the main biosynthetic route as found in the chenopods family. The N-methylation may also occur species-specific on the free-base level or the phosphatidyl-base level as shown for soybean, castor bean and barley. Consequently, it has been assumed that the reactions embedded in the nucleotide and methylation pathways may be two characteristics of one overall phosphoaminoalcohol pathway for the formation of phosphatidylcholine in plants. The further metabolic fate of phosphocholine is also species-specific. Phosphocholine can either be directly dephosphorylated to release choline as observed in spinach [PMID 12232019] or incorporated into phosphatidylcholine with the subsequent release of choline, as in tobacco [PMID 10806254]. It has also been suggested that the hydrolization of sinapine yielding sinapic acid and cholin (sinapate ester biosynthesis) may contribute to the content of free choline in plants. The biosynthesis of choline appears to be regulated by a feedback response of phosphocholine inhibiting its own synthesis by decreasing N-methyltransferase (PEAMT) activities involved in the pathway [PMID 10799484]. Pre-growth of carrot and soybean suspension cells as well as Lemna paucicostata in choline enriched culture medium caused a significant decrease of methylated derivatives of phosphoethanolamine. In contrast, the activity of PEAMT was considerably increased when plants were exposed to salt stress [PMID 10799484] [PMID 12232019], which is consistent with the high demand for choline as osmoprotectant precursor in such plants.

Steps:
1. H+ + L-serine => ethanolamine + CO2 (EC 4.1.1; RXN-5641)
   no enzyme is linked to this step in the database
2. ethanolamine + ATP => H+ + O-phosphoethanolamine + ADP (EC 2.7.1.82; ETHANOLAMINE-KINASE-RXN)
   enzyme: ethanolamine kinase, encoded by MD02G1034500, MD05G1034200, MD07G1043500, MD10G1036100, MD15G1175300, MD00G1152700
3. S-adenosyl-L-methionine + O-phosphoethanolamine => H+ + S-adenosyl-L-homocysteine + N-methylethanolamine phosphate (EC 2.1.1.103; 2.1.1.103-RXN)
   enzyme: phosphoethanolamine N-methyltransferase, encoded by MD05G1195000, MD06G1226700, MD09G1021500, MD10G1181600, MD10G1182100, MD14G1236000, MD17G1021500
4. S-adenosyl-L-methionine + N-methylethanolamine phosphate => H+ + N-dimethylethanolamine phosphate + S-adenosyl-L-homocysteine (EC 2.1.1.103; RXN-5642)
   no enzyme is linked to this step in the database
5. S-adenosyl-L-methionine + N-dimethylethanolamine phosphate => H+ + phosphocholine + S-adenosyl-L-homocysteine (EC 2.1.1.103; RXN-5643)
   no enzyme is linked to this step in the database
6. phosphocholine + H2O => choline + phosphate (EC 3.1.3.75; RXN-5647; location: periplasm (sensu Gram-negative Bacteria))
   enzyme: phosphocholine phosphatase, encoded by MD09G1195300, MD15G1061100

Genes (15): MD02G1034500, MD05G1034200, MD07G1043500, MD10G1036100, MD15G1175300, MD00G1152700, MD05G1195000, MD06G1226700, MD09G1021500, MD10G1181600, MD10G1182100, MD14G1236000, MD17G1021500, MD09G1195300, MD15G1061100
